N(7)-methylguanine-tRNA biosynthesis in Winmispira thermophila DSM 6578

Class: tRNA modification. Proteins placed by automatic annotation (unreviewed entries).

Member: tRNA (guanine(46)-N(7))-methyltransferase (EC 2.1.1.33). Genes: trmB (Spith_1197, G0GER1)
  guanosine(46) in tRNA + S-adenosyl-L-methionine = N(7)-methylguanosine(46) in tRNA + S-adenosyl-L-homocysteine [RHEA:42708]
